# Vesicle trafficking > ER export trafficking > Coat protein II (COPII) coatomer machinery > coat protein complex > Sec23/24 cargo adaptor subcomplex

Organism: Dioscorea dumetorum
Source: MapMan bin assignment (PLAZA 5.0)

Vesicle trafficking > ER export trafficking > Coat protein II (COPII) coatomer machinery > coat protein complex > Sec23/24 cargo adaptor subcomplex > component Sec23 (9):
DDU049G0584, DDU423G0030, DDU444G0086, DDU502G0008, DDU539G0051, DDU553G0001, DDU739G0348, DDU778G0005, DDU835G0003

Vesicle trafficking > ER export trafficking > Coat protein II (COPII) coatomer machinery > coat protein complex > Sec23/24 cargo adaptor subcomplex > component Sec24 (8):
- DDU693G0330
- DDU914G0244
- DDU765G0007
- DDU765G0009
- DDU049G0429
- DDU709G0010
- DDU693G0801
- DDU693G0268

Identifier: 22.1.1.1.3
Parent bin: Vesicle trafficking > ER export trafficking > Coat protein II (COPII) coatomer machinery > coat protein complex
Child terms with annotated genes: Vesicle trafficking > ER export trafficking > Coat protein II (COPII) coatomer machinery > coat protein complex > Sec23/24 cargo adaptor subcomplex > component Sec23 (9); Vesicle trafficking > ER export trafficking > Coat protein II (COPII) coatomer machinery > coat protein complex > Sec23/24 cargo adaptor subcomplex > component Sec24 (8)
